EMBL GEMs Flagellimonas eckloniae DOKDO 007: genome-scale metabolic model of Flagellimonas eckloniae DOKDO 007
Built automatically with CarveMe from the RefSeq genome (Machado et al. 2018, PMID 30192979).

The model has 1488 reactions, 1109 metabolites and 622 genes. Metabolites by compartment: cytosol 812, extracellular space 151, periplasm 146.
The model file names no subsystems; reactions are grouped by the subsystem or pathway that their identifiers have in BiGG, VMH, KEGG or MetaCyc, so a group may be only a fragment of its pathway.

Subsystems (reactions, genes):
- Exchange and demand reactions: 151, 0
- Cell Envelope Biosynthesis: 105, 39
- Cofactor and Prosthetic Group Biosynthesis: 105, 87
- Nucleotide Salvage Pathway: 91, 42
- Transport, Inner Membrane: 81, 29
- Alternate Carbon Metabolism: 76, 65
- Transport, Outer Membrane Porin: 63, 5
- Glycerophospholipid metabolism: 58, 10
- Transport: 58, 23
- Lipopolysaccharide Biosynthesis / Recycling: 56, 23
- Membrane Lipid Metabolism: 42, 24
- Transport, extracellular: 35, 19
- Inorganic Ion Transport and Metabolism: 29, 12
- Murein Recycling: 25, 9
- Purine and Pyrimidine Biosynthesis: 23, 21
- Arginine and proline metabolism: 21, 19
- Reactions with no subsystem: 21, 16
- Tyrosine, Tryptophan, and Phenylalanine Metabolism: 20, 23
- Glycolysis / Gluconeogenesis: 20, 23
- Methionine Metabolism: 19, 13
- Transport, Outer Membrane: 17, 9
- Valine, leucine, and isoleucine metabolism: 17, 15
- Lysine metabolism: 16, 8
- Histidine metabolism: 15, 14
- Oxidative Phosphorylation: 14, 17
- Cysteine Metabolism: 12, 20
- Threonine and Lysine Metabolism: 12, 13
- Pentose phosphate pathway: 12, 14
- Folate Metabolism: 11, 8
- PHAs Metabolism: 10, 2
- Citric Acid Cycle: 9, 11
- Alanine and Aspartate Metabolism: 8, 11
- Glycine and Serine Metabolism: 8, 11
- Amino acids and related molecules: 8, 6
- 4 hydroxyphenylacetate catabolism: 7, 3
- Lipids: 7, 6
- Pyruvate metabolism: 7, 5
- Nitrogen metabolism: 7, 6
- Murein Biosynthesis: 7, 4
- Phosphate and sulfur: 6, 1
- Xylan Metabolism: 6, 2
- Glutamate metabolism: 6, 7
- NAD Metabolism: 6, 5
- Tyrosine metabolism: 5, 4
- Carbohydrates and related molecules: 5, 3
- Anaplerotic Reactions: 5, 8
- Vitamins and Cofactor Biosynthesis: 4, 3
- Nucleotides and nucleic acids: 4, 3
- Nucleotide Metabolism: 4, 4
- Amino Acid Metabolism: 4, 2
- Starch and sucrose metabolism: 4, 4
- Pyrimidine metabolism: 4, 3
- Aromatic Compounds Degradation, B Ketoadipate pathway: 4, 1
- Valine, leucine and isoleucine degradation: 4, 2
- Fatty acid activation: 4, 2
- Sulfur metabolism: 4, 1
- Central Metabolism: 4, 8
- Glyoxylate Metabolism: 4, 2
- Glycolysis: 3, 2
- Fatty Acid Degradation: 3, 3
- Riboflavin metabolism: 3, 3
- Lysine biosynthesis: 3, 2
- TCA cycle: 3, 4
- Methylglyoxal Metabolism: 3, 3
- Membrane bioenergetics: 3, 1
- Sterol Biosynthesis: 3, 1
- Fructose and mannose metabolism: 3, 1
- Glycine, serine, alanine, and threonine metabolism: 3, 2
- Fatty acid synthesis: 3, 2
- Butanoate metabolism: 2, 4
- Nucleotides: 2, 3
- Glycerolipid metabolism: 2, 3
- Tryptophan metabolism: 2, 2
- Respiratory chain: 2, 1
- Purine metabolism: 2, 2
- Other Amino Acid Metabolism: 2, 2
- Polyprenyl Metabolism: 2, 1
- Glyoxylate and dicarboxylate metabolism: 2, 1
- Glucan Metabolism: 2, 2
- Glutathione metabolism: 2, 1
- Laminarine Metabolism: 2, 2
- Biomass and maintenance functions: 2, 3
- Gluconeogenesis: 2, 2
- Respiration: 2, 2
- Glycogen and sucrose metabolism: 2, 1
- Aromatic Compound degradation: 2, 1
- Ubiquinone and other terpenoid-quinone biosynthesis: 1, 1
- Carbohydrate Metabolism: 1, 1
- IMP Biosynthesis: 1, 2
- Stickland Reaction: 1, 1
- Phenylalanine, tyrosine and tryptophan biosynthesis: 1, 2
- ROS Detoxification: 1, 1
- Cellulose Metabolism: 1, 0
- Transport, ABC system: 1, 0
- Alternate Carbon and Nitrogen source, Amines and Polyamines Metabolism: 1, 1
- Folate biosynthesis: 1, 2
- Tetrahydrobiopterin: 1, 1
- Photosynthesis: 1, 0
- Galactose metabolism: 1, 1
- Glycine, serine and threonine metabolism: 1, 0
- One carbon pool by folate: 1, 2
- Membrane Metabolism: 1, 0
- Putative Transporters: 1, 0
- Calvin cycle/Pentose phosphate pathway: 1, 0
- Terpenoid backbone biosynthesis: 1, 1
- Citrate cycle (TCA cycle): 1, 1
- Fatty acid elongation: 1, 2
- Other: 1, 0
- Homogentisate Pathway: 1, 1
- Propanoate metabolism: 1, 2
- Redox Metabolism: 1, 1
- Vitamin B6 metabolism: 1, 2
- Pyridoxine Metabolism: 1, 1
- Alternate Carbon source: 1, 0
- Secondary transporters: 1, 1
- SUCC transport: 1, 1
- Cofactor and Prosthetic Group Metabolism: 1, 4

Biomass reaction Biomass reaction: 0.000215957 10-Formyltetrahydrofolate + 0.497466 L-Alanine + 0.000215957 S-Adenosyl-L-methionine + 0.286451 L-Arginine + 0.233442 L-Asparagine + 0.233442 L-Aspartate + 52.4155 ATP + 0.00504062 Calcium + 0.00504062 Chloride + 0.000557809 Coenzyme A + 9.68419e-05 Co2+ + 0.129292 CTP + 0.000686609 Cu2+ + 0.0886878 L-Cysteine + 0.0253397 DATP + 0.0261638 DCTP + 0.0261638 DGTP + 0.0253397 DTTP + 0.000215957 Flavin adenine dinucleotide oxidized + 0.00650293 Fe2+ + 0.00756142 Fe3+ + 0.254849 L-Glutamine + 0.254849 L-Glutamate + 0.59329 Glycine + 0.208303 GTP + 47.0666 H2O + 0.0917461 L-Histidine + 0.281354 L-Isoleucine + 0.189029 Potassium + 0.436303 L-Leucine + 0.332324 L-Lysine + 0.148832 L-Methionine + 0.00840103 Magnesium + 0.000215957 5,10-Methylenetetrahydrofolate + 0.000669178 Mn2+ + 9.68419e-05 Menaquinol 8 + 0.00177318 Nicotinamide adenine dinucleotide + 0.000432883 Nicotinamide adenine dinucleotide phosphate + 0.179414 L-Phenylalanine + 0.214074 L-Proline + 0.000215957 Pyridoxal 5'-phosphate + 0.000215957 Riboflavin + 0.208977 L-Serine + 0.004201 Sulfate + 0.000215957 5,6,7,8-Tetrahydrofolate + 0.000215957 Thiamine diphosphate + 0.245675 L-Threonine + 0.0550478 L-Tryptophan + 0.133541 L-Tyrosine + 0.0968419 Undecaprenyl-diphospho-N-acetylmuramoyl-(N-acetylglucosamine)-L-ala-D-glu-meso-2,6-diaminopimeloyl-D-ala-D-ala + 0.139553 UTP + 0.409798 L-Valine + 0.000330231 Zinc => 52.2462 ADP + 52.2462 H+ + 52.242 Phosphate + 0.749462 Diphosphate